Pathway: Folate biosynthesis - Methylorubrum sp. GM97
KEGG pathway metq00790
Organism: Methylorubrum sp. GM97 (Prokaryotes > Bacteria > Alphaproteobacteria > Methylorubrum)
Derived from the reference map by orthology, which does not show that the pathway is active here.
Only part of this genome's gene assignments is listed here.
Class: Metabolism > Metabolism of cofactors and vitamins

## PreQ1 biosynthesis, GTP => 7-Aminomethyl-7-deazaguanine (module M00988, complete in this genome)
1. GTP => Formamidopyrimidine nucleoside triphosphate. GTP + H2O <=> Formamidopyrimidine nucleoside triphosphate (R00428, EC 3.5.4.16). Catalysed by GTP cyclohydrolase IA: MSPGM_22450.
2. Formamidopyrimidine nucleoside triphosphate => 2,5-Diaminopyrimidine nucleoside triphosphate. Formamidopyrimidine nucleoside triphosphate + H2O <=> 2,5-Diaminopyrimidine nucleoside triphosphate + Formate (R05046, EC 3.5.4.16). Catalysed by GTP cyclohydrolase IA: MSPGM_22450.
3. 2,5-Diaminopyrimidine nucleoside triphosphate <=> 2,5-Diamino-6-(5'-triphosphoryl-3',4'-trihydroxy-2'-oxopentyl)-amino-4-oxopyrimidine (R05048, EC 3.5.4.16). Catalysed by GTP cyclohydrolase IA: MSPGM_22450.
4. 2,5-Diamino-6-(5'-triphosphoryl-3',4'-trihydroxy-2'-oxopentyl)-amino-4-oxopyrimidine => 7,8-Dihydroneopterin 3'-triphosphate. 7,8-Dihydroneopterin 3'-triphosphate + H2O <=> 2,5-Diamino-6-(5'-triphosphoryl-3',4'-trihydroxy-2'-oxopentyl)-amino-4-oxopyrimidine (R04639, EC 3.5.4.16). Catalysed by GTP cyclohydrolase IA: MSPGM_22450.
5. 7,8-Dihydroneopterin 3'-triphosphate => 6-Carboxy-5,6,7,8-tetrahydropterin. 7,8-Dihydroneopterin 3'-triphosphate + H2O <=> 6-Carboxy-5,6,7,8-tetrahydropterin + Acetaldehyde + Triphosphate (R09959, EC 4.1.2.50). Catalysed by 6-pyruvoyltetrahydropterin/6-carboxytetrahydropterin synthase: MSPGM_10840.
6. 6-Carboxy-5,6,7,8-tetrahydropterin => 7-Carboxy-7-carbaguanine. 6-Carboxy-5,6,7,8-tetrahydropterin <=> 7-Carboxy-7-carbaguanine + Ammonia (R10002, EC 4.3.99.3). Catalysed by 7-carboxy-7-deazaguanine synthase: queE (MSPGM_10800).
7. 7-Carboxy-7-carbaguanine => 7-Cyano-7-carbaguanine. 2 ATP + Ammonia + 7-Carboxy-7-carbaguanine <=> 2 AMP + 2 Diphosphate + 7-Cyano-7-carbaguanine (R09978, EC 6.3.4.20). Catalysed by 7-cyano-7-deazaguanine synthase: queC (MSPGM_10850).
8. 7-Cyano-7-carbaguanine => 7-Aminomethyl-7-carbaguanine. 7-Aminomethyl-7-carbaguanine + 2 NADP+ <=> 7-Cyano-7-carbaguanine + 2 NADPH + 2 H+ (R07605, EC 1.7.1.13). Catalysed by 7-cyano-7-deazaguanine reductase: queF (MSPGM_27390).

## Tetrahydrofolate biosynthesis, GTP => THF (module M00126, partly present)
1. GTP => Formamidopyrimidine nucleoside triphosphate. Reaction R00428 (MSPGM_22450), as in step 1 of module M00988.
2. Formamidopyrimidine nucleoside triphosphate => 2,5-Diaminopyrimidine nucleoside triphosphate. Reaction R05046 (MSPGM_22450), as in step 2 of module M00988.
3. 2,5-Diaminopyrimidine nucleoside triphosphate => 2,5-Diamino-6-(5'-triphosphoryl-3',4'-trihydroxy-2'-oxopentyl)-amino-4-oxopyrimidine. Reaction R05048 (MSPGM_22450), as in step 3 of module M00988.
4. 2,5-Diamino-6-(5'-triphosphoryl-3',4'-trihydroxy-2'-oxopentyl)-amino-4-oxopyrimidine => 7,8-Dihydroneopterin 3'-triphosphate. Reaction R04639 (MSPGM_22450), as in step 4 of module M00988.
5. 7,8-Dihydroneopterin 3'-triphosphate => Dihydroneopterin phosphate. Reaction R04638.
6. Dihydroneopterin phosphate => 7,8-Dihydroneopterin. Reaction R04621.
7. 7,8-Dihydroneopterin => 6-(Hydroxymethyl)-7,8-dihydropterin. Reaction R03504.
8. 6-(Hydroxymethyl)-7,8-dihydropterin => 6-Hydroxymethyl-7,8-dihydropterin diphosphate. ATP + 6-(Hydroxymethyl)-7,8-dihydropterin <=> AMP + 6-Hydroxymethyl-7,8-dihydropterin diphosphate (R03503, EC 2.7.6.3). Catalysed by 2-amino-4-hydroxy-6-hydroxymethyldihydropteridine diphosphokinase: folK (MSPGM_18500).
9. From the product of step 7: 6-(Hydroxymethyl)-7,8-dihydropterin => Dihydropteroate. Reaction R03066.
10. From the product of step 8: 6-Hydroxymethyl-7,8-dihydropterin diphosphate => Dihydropteroate. Reaction R03067.
11. Dihydropteroate => Dihydrofolate. ATP + Dihydropteroate + L-Glutamate <=> ADP + Orthophosphate + Dihydrofolate (R02237, EC 6.3.2.12, 6.3.2.17). Catalysed by dihydrofolate synthase / folylpolyglutamate synthase: folC (MSPGM_45600).
12. Dihydrofolate <=> Tetrahydrofolate. Tetrahydrofolate + NAD+ <=> Dihydrofolate + NADH + H+ (R00936, EC 1.5.1.3). Catalysed by dihydrofolate reductase: folA (MSPGM_26100). Alternatively: Tetrahydrofolate + NADP+ <=> Dihydrofolate + NADPH + H+ (R00939, EC 1.5.1.3). Catalysed by dihydrofolate reductase: folA.

## Further reactions
7,8-Dihydroneopterin 3'-triphosphate => 6-Pyruvoyltetrahydropterin. 7,8-Dihydroneopterin 3'-triphosphate <=> 6-Pyruvoyltetrahydropterin + Triphosphate (R04286, EC 4.2.3.12). Catalysed by 6-pyruvoyltetrahydropterin/6-carboxytetrahydropterin synthase: MSPGM_10840.
GTP => (8S)-3',8-Cyclo-7,8-dihydroguanosine 5'-triphosphate. GTP + S-Adenosyl-L-methionine + Reduced acceptor <=> (8S)-3',8-Cyclo-7,8-dihydroguanosine 5'-triphosphate + 5'-Deoxyadenosine + L-Methionine + Acceptor (R09394, EC 4.1.99.22). Catalysed by GTP 3',8-cyclase: moaA (MSPGM_26010).
(8S)-3',8-Cyclo-7,8-dihydroguanosine 5'-triphosphate => Precursor Z. (8S)-3',8-Cyclo-7,8-dihydroguanosine 5'-triphosphate + H2O <=> Precursor Z + Diphosphate (R11372, EC 4.6.1.17). Catalysed by cyclic pyranopterin monophosphate synthase: moaC (MSPGM_47960).
Dihydrofolate <=> Folate. Dihydrofolate + NAD+ <=> Folate + NADH + H+ (R02235, EC 1.5.1.3). Catalysed by dihydrofolate reductase: folA.
Folate => Tetrahydrofolate. Tetrahydrofolate + 2 NAD+ <=> Folate + 2 NADH + 2 H+ (R00937, EC 1.5.1.3). Catalysed by dihydrofolate reductase: folA.
Tetrahydrofolate <=> THF-L-glutamate. ATP + Tetrahydrofolate + L-Glutamate <=> ADP + Orthophosphate + THF-L-glutamate (R00942, EC 6.3.2.17). Catalysed by dihydrofolate synthase / folylpolyglutamate synthase: folC.
Folate => Tetrahydrofolate. Tetrahydrofolate + 2 NADP+ <=> Folate + 2 NADPH + 2 H+ (R00940, EC 1.5.1.3). Catalysed by dihydrofolate reductase: folA.
Dihydrofolate <=> Folate. Dihydrofolate + NADP+ <=> Folate + NADPH + H+ (R02236, EC 1.5.1.3). Catalysed by dihydrofolate reductase: folA.
7,8-Dihydrobiopterin => Tetrahydrobiopterin. Tetrahydrobiopterin + NADP+ <=> 7,8-Dihydrobiopterin + NADPH + H+ (R11765, EC 1.5.1.3). Catalysed by dihydrofolate reductase: folA.
Molybdoenzyme molybdenum cofactor => Guanylyl molybdenum cofactor. Molybdoenzyme molybdenum cofactor + GTP <=> Guanylyl molybdenum cofactor + Diphosphate (R11581, EC 2.7.7.77). Catalysed by molybdenum cofactor guanylyltransferase: mobA (MSPGM_46890).
Chorismate => 4-Amino-4-deoxychorismate. Chorismate + L-Glutamine <=> 4-Amino-4-deoxychorismate + L-Glutamate (R01716, EC 2.6.1.85). Catalysed by para-aminobenzoate synthetase component II: pabA (MSPGM_38970); para-aminobenzoate synthetase component I: pabB (MSPGM_38980).
THF-polyglutamate <=> THF-polyglutamate. ATP + THF-polyglutamate(n) + L-Glutamate <=> ADP + Orthophosphate + THF-polyglutamate(n+1) (R04241, EC 6.3.2.17). Catalysed by dihydrofolate synthase / folylpolyglutamate synthase: folC.

## Modules complete in this genome
PreQ1 biosynthesis, GTP => 7-Aminomethyl-7-deazaguanine (M00988)
